A KEGG organism pathway
Organism: Kocuria rosea (Prokaryotes > Bacteria > Actinomycetota > Kocuria)
The steps and any description are KEGG's general ones. This genome's genes are matched to them by orthology.

## Reaction sequence 1
(1) Tetrahydrofolate <=> 5,10-Methylenetetrahydrofolate. 5,10-Methylenetetrahydrofolate + Glycine + H2O <=> Tetrahydrofolate + L-Serine (R00945, EC 2.1.2.1). Catalysed by glycine hydroxymethyltransferase: EQG70_13340, EQG70_16530.
(2) 5,10-Methylenetetrahydrofolate <=> 5,10-Methenyltetrahydrofolate. 5,10-Methylenetetrahydrofolate + NADP+ <=> 5,10-Methenyltetrahydrofolate + NADPH (R01220, EC 1.5.1.5). Catalysed by methylenetetrahydrofolate dehydrogenase (NADP+) / methenyltetrahydrofolate cyclohydrolase: EQG70_13335.
(3) 5,10-Methenyltetrahydrofolate <=> 10-Formyltetrahydrofolate. 5,10-Methenyltetrahydrofolate + H2O <=> 10-Formyltetrahydrofolate + H+ (R01655, EC 3.5.4.9). Catalysed by methylenetetrahydrofolate dehydrogenase (NADP+) / methenyltetrahydrofolate cyclohydrolase: EQG70_13335; methenyltetrahydrofolate cyclohydrolase: EQG70_04200.
(4) 10-Formyltetrahydrofolate <=> Tetrahydrofolate. Tetrahydrofolate + Formate + ATP <=> ADP + Orthophosphate + 10-Formyltetrahydrofolate (R00943, EC 6.3.4.3). Catalysed by formate--tetrahydrofolate ligase: EQG70_10540.

## Further reactions
- Tetrahydrofolate <=> 5,10-Methylenetetrahydrofolate. [Protein]-S8-aminomethyldihydrolipoyllysine + Tetrahydrofolate <=> Dihydrolipoylprotein + 5,10-Methylenetetrahydrofolate + Ammonia (R04125, EC 2.1.2.10). Catalysed by glycine cleavage system T protein (aminomethyltransferase): gcvT (EQG70_00255).
- 5,10-Methylenetetrahydrofolate <=> Dihydrofolate. dUMP + 5,10-Methylenetetrahydrofolate <=> Dihydrofolate + dTMP (R02101, EC 2.1.1.45). Catalysed by thymidylate synthase: EQG70_05610.
- Dihydrofolate <=> Tetrahydrofolate. Tetrahydrofolate + NAD+ <=> Dihydrofolate + NADH + H+ (R00936, EC 1.5.1.3). Catalysed by dihydrofolate reductase: EQG70_05605.
- Dihydrofolate <=> Tetrahydrofolate. Tetrahydrofolate + NADP+ <=> Dihydrofolate + NADPH + H+ (R00939, EC 1.5.1.3). Catalysed by dihydrofolate reductase: EQG70_05605.
- 5,10-Methylenetetrahydrofolate => 5-Methyltetrahydrofolate. 5-Methyltetrahydrofolate + NAD+ <=> 5,10-Methylenetetrahydrofolate + NADH + H+ (R07168, EC 1.5.1.54). Catalysed by methylenetetrahydrofolate reductase (NADH): EQG70_03295, EQG70_16165.
- 5,10-Methenyltetrahydrofolate => Folinic acid. Folinic acid <=> 5,10-Methenyltetrahydrofolate + H2O (R02300, EC 2.1.2.10). Catalysed by glycine cleavage system T protein (aminomethyltransferase): gcvT.
- Folinic acid => 5,10-Methenyltetrahydrofolate. ATP + Folinic acid + H+ <=> ADP + Orthophosphate + 5,10-Methenyltetrahydrofolate (R02301, EC 6.3.3.2). Catalysed by 5-formyltetrahydrofolate cyclo-ligase: EQG70_06185.
- 5,10-Methenyltetrahydrofolate => Tetrahydrofolate. 5'-Phosphoribosylglycinamide + 5,10-Methenyltetrahydrofolate + H2O <=> 5'-Phosphoribosyl-N-formylglycinamide + Tetrahydrofolate (R04326, EC 2.1.2.2). Catalysed by phosphoribosylglycinamide formyltransferase 1: EQG70_13395.
- 10-Formyltetrahydrofolate => Tetrahydrofolate. 10-Formyltetrahydrofolate + H2O <=> Formate + Tetrahydrofolate (R00944, EC 3.5.1.10). Catalysed by formyltetrahydrofolate deformylase: purU (EQG70_16160), purU (EQG70_16560), purU (EQG70_13495).
- 10-Formyltetrahydrofolate => Tetrahydrofolate. L-Methionyl-tRNA + 10-Formyltetrahydrofolate <=> Tetrahydrofolate + N-Formylmethionyl-tRNA (R03940, EC 2.1.2.9). Catalysed by methionyl-tRNA formyltransferase: EQG70_10870.
- 10-Formyltetrahydrofolate <=> Tetrahydrofolate. 10-Formyltetrahydrofolate + 5'-Phosphoribosylglycinamide <=> Tetrahydrofolate + 5'-Phosphoribosyl-N-formylglycinamide (R04325, EC 2.1.2.2). Catalysed by phosphoribosylglycinamide formyltransferase 1: EQG70_13395.
- 10-Formyltetrahydrofolate <=> Tetrahydrofolate. 10-Formyltetrahydrofolate + 1-(5'-Phosphoribosyl)-5-amino-4-imidazolecarboxamide <=> Tetrahydrofolate + 1-(5'-Phosphoribosyl)-5-formamido-4-imidazolecarboxamide (R04560, EC 2.1.2.3). Catalysed by phosphoribosylaminoimidazolecarboxamide formyltransferase / IMP cyclohydrolase: purH (EQG70_13390).
- Folate => Tetrahydrofolate. Tetrahydrofolate + 2 NAD+ <=> Folate + 2 NADH + 2 H+ (R00937, EC 1.5.1.3). Catalysed by dihydrofolate reductase: EQG70_05605.
- Folate => Tetrahydrofolate. Tetrahydrofolate + 2 NADP+ <=> Folate + 2 NADPH + 2 H+ (R00940, EC 1.5.1.3). Catalysed by dihydrofolate reductase: EQG70_05605.
- Folate <=> Dihydrofolate. Dihydrofolate + NAD+ <=> Folate + NADH + H+ (R02235, EC 1.5.1.3). Catalysed by dihydrofolate reductase: EQG70_05605.
- Folate <=> Dihydrofolate. Dihydrofolate + NADP+ <=> Folate + NADPH + H+ (R02236, EC 1.5.1.3). Catalysed by dihydrofolate reductase: EQG70_05605.

Name of this pathway: One carbon pool by folate - Kocuria rosea
KEGG pathway krs00670
Class: Metabolism > Metabolism of cofactors and vitamins

## Modules complete in this genome
- C1-unit interconversion, prokaryotes (M00140)
- Betaine biosynthesis, choline => betaine (M00555)
- Glycine cleavage system (M00621)
